Leukotriene B4 biosynthesis in Glossina austeni

Class: Lipid metabolism. Proteins placed by automatic annotation (unreviewed entries).

Member: leukotriene-A4 hydrolase (EC 3.3.2.6). Genes: GAUT039273 (A0A1A9VJC1)
  leukotriene A4 + H2O = leukotriene B4 [RHEA:22324]
